Nucleotide metabolism > deoxynucleotides > salvage pathway > thymidylate kinase
Amborella trichopoda, MapMan bin assignment (PLAZA 5.0)

Identifier: 6.3.2.3
Parent bin: Nucleotide metabolism > deoxynucleotides > salvage pathway

Genes assigned to this bin (1):
- ATR1120G052
